# Glycerophospholipid metabolism - Brevibacillus gelatini
KEGG pathway bgel00564
Organism: Brevibacillus gelatini (Prokaryotes > Bacteria > Bacilli > Brevibacillus)
Genes are placed on KEGG's reference pathway by orthology. The organism may not use every step.
Only part of this genome's gene assignments is listed here.
Class: Metabolism > Lipid metabolism

Reactions:
  Phosphatidylserine => Phosphatidylethanolamine. Phosphatidylserine <=> Phosphatidylethanolamine + CO2 (R02055, EC 4.1.1.65). Catalysed by phosphatidylserine decarboxylase: asd (AAFJ72_03340).
  Ethanolamine <=> Acetaldehyde. Ethanolamine <=> Acetaldehyde + Ammonia (R00749, EC 4.3.1.7). Catalysed by ethanolamine ammonia-lyase small subunit: eutC (AAFJ72_10695), eutC (AAFJ72_20415); ethanolamine utilization protein EutA: AAFJ72_20425.
  CDP-diacylglycerol => Phosphatidylglycerophosphate. CDP-diacylglycerol + sn-Glycerol 3-phosphate <=> CMP + Phosphatidylglycerophosphate (R01801, EC 2.7.8.5). Catalysed by CDP-diacylglycerol---glycerol-3-phosphate 3-phosphatidyltransferase: pgsA (AAFJ72_12445).
  Phosphatidylglycerol => Cardiolipin. 2 Phosphatidylglycerol <=> Cardiolipin + Glycerol (R07390, EC 2.7.8.-). Catalysed by cardiolipin synthase A/B: cls (AAFJ72_20380).

Modules complete in this genome:
  Phosphatidylethanolamine (PE) biosynthesis, PA => PS => PE (M00093)
